Organism: Equus caballus. Proteins placed by automatic annotation (unreviewed entries).

Member: cholesterol 7alpha-monooxygenase (EC 1.14.14.23). Genes: CYP7A1 (F6RH93)
  cholesterol + reduced [NADPH--hemoprotein reductase] + O2 = 7alpha-hydroxycholesterol + oxidized [NADPH--hemoprotein reductase] + H2O + H(+) [RHEA:21812]

Pathway: bile acid biosynthesis (lipid metabolism) in Equus caballus.
